Atrazine degradation - Skermanella rosea
KEGG pathway sroe00791
Organism: Skermanella rosea (Prokaryotes > Bacteria > Alphaproteobacteria > Skermanella)
Projected from a reference pathway through KEGG orthologs, so not all of it need apply to this organism.
Class: Metabolism > Xenobiotics biodegradation and metabolism

Reactions
- Urea => CO2. Urea + H2O <=> CO2 + 2 Ammonia (R00131, EC 3.5.1.5). Catalysed by urease subunit alpha: ureC (JL101_009445).
- Urea => Urea-1-carboxylate. ATP + Urea + HCO3- <=> ADP + Orthophosphate + Urea-1-carboxylate (R00774, EC 6.3.4.6). Catalysed by urea/guanidine carboxylase: uca (JL101_001075).
- Urea-1-carboxylate => CO2. Urea-1-carboxylate + H2O <=> 2 CO2 + 2 Ammonia (R00005, EC 3.5.1.54). Catalysed by allophanate hydrolase: atzF (JL101_001070), atzF (JL101_001870).
- Urea => HCO3-. Urea + 2 H2O <=> HCO3- + 2 Ammonia (R13420, EC 3.5.1.5). Catalysed by urease subunit alpha: ureC.
- 1-Carboxybiuret => Urea-1,3-dicarboxylate. 1-Carboxybiuret + H2O <=> Urea-1,3-dicarboxylate + Ammonia (R12333, EC 3.5.1.131). Catalysed by 1-carboxybiuret hydrolase: JL101_001890.
- ATP + Guanidine + HCO3- <=> ADP + Orthophosphate + Carboxyguanidine (R13626, EC 6.3.4.26). Catalysed by urea/guanidine carboxylase: uca.
